# Predicted complex FAM149B1-TBC1D32
Organism: Homo sapiens
Complex Portal accession: CPX-25163

Components:
FAM149B1 (Primary cilium assembly protein FAM149B1, UniProt Q96BN6)
TBC1D32 (Protein broad-minded, UniProt Q96NH3)

hu.MAP: huMAP3_01584.1
Evidence: machine learning method evidence used in automatic assertion (ECO:0008004)